MapMan bin: Cellular respiration > oxidative phosphorylation > cytochrome c > CCM cytochrome c maturation system (system I) > CcmABC complex > ATP-binding component CcmA
Species: Zea mays
Database: MapMan bin assignment (MapMan store resource 537)
Identifier: 2.4.4.2.1.1
Parent bin: Cellular respiration > oxidative phosphorylation > cytochrome c > CCM cytochrome c maturation system (system I) > CcmABC complex

Genes assigned to this bin (5):
- LOC100273795 (ABC transporter I family member 1)
- LOC103642079 (ABC transporter I family member 1-like)
- LOC103645912 (ABC transporter I family member 1)
- Zm00001d002204
- Zm00001d002224
